Folate biosynthesis in Peptoniphilus harei NCTC13077

Genome GCF_900638565.1 (Tissierellia); 8 of 9 orthologous groups present.

- FolE, GTP cyclohydrolase I (COG0302; EC 3.5.4.16): EL281_RS08125 (WP_070701494.1, 184 aa)
- NIF3, GTP cyclohydrolase II (COG0327; EC 3.5.4.16): EL281_RS04665 (WP_070701035.1, 258 aa)
- PhoA, Alkaline phosphatase (COG1785; EC 3.1.3.1): EL281_RS00340 (WP_126438771.1, 538 aa)
- FolB, Dihydroneopterin aldolase (COG1539; EC 4.1.2.25): EL281_RS08115 (WP_126439826.1, 272 aa)
- FolK, 7,8-dihydro-6-hydroxymethylpterin-pyrophosphokinase (COG0801; EC 2.7.6.3): EL281_RS08115 (WP_126439826.1, 272 aa)
- FolP, Dihydropteroate synthase (COG0294; EC 2.5.1.15): EL281_RS00510 (WP_126438779.1, 324 aa)
- FolC, Folylpolyglutamate synthase/Dihydrofolate synthase (COG0285; EC 6.3.2.12;EC 6.3.2.17): EL281_RS02875 (WP_126439107.1, 425 aa), EL281_RS06290 (WP_126439580.1, 432 aa)
- FolA, Dihydrofolate reductase (COG0262; EC 1.5.1.3): EL281_RS06115 (WP_126439554.1, 158 aa)
Not found in this genome: FolE2 (COG1469)
